Ubiquinone biosynthesis in Anopheles quadriannulatus

Class: Cofactor biosynthesis. Proteins placed by automatic annotation (unreviewed entries).

Member: 3-demethylubiquinol 3-O-methyltransferase (EC 2.1.1.64); polyprenyldihydroxybenzoate methyltransferase (EC 2.1.1.114). Genes: coq3 (A0A182WUT5)
  a 3-demethylubiquinol + S-adenosyl-L-methionine = a ubiquinol + S-adenosyl-L-homocysteine + H(+) [RHEA:44380]
  a 3-demethylubiquinone + S-adenosyl-L-methionine = a ubiquinone + S-adenosyl-L-homocysteine [RHEA:81215]
  a 3,4-dihydroxy-5-(all-trans-polyprenyl)benzoate + S-adenosyl-L-methionine = a 4-hydroxy-3-methoxy-5-(all-trans-polyprenyl)benzoate + S-adenosyl-L-homocysteine + H(+) [RHEA:44452]
Member: 4-hydroxybenzoate polyprenyltransferase (EC 2.5.1.39). Genes: coq2 (A0A182XIH2)
  an all-trans-polyprenyl diphosphate + 4-hydroxybenzoate = a 4-hydroxy-3-(all-trans-polyprenyl)benzoate + diphosphate [RHEA:44504]
  all-trans-decaprenyl diphosphate + 4-hydroxybenzoate = 4-hydroxy-3-(all-trans-decaprenyl)benzoate + diphosphate [RHEA:44564]
  all-trans-nonaprenyl diphosphate + 4-hydroxybenzoate = 4-hydroxy-3-(all-trans-nonaprenyl)benzoate + diphosphate [RHEA:17709]
Member: 3-demethoxyubiquinol 3-hydroxylase (EC 1.14.99.60). Genes: coq7 (A0A182WY79)
  a 5-methoxy-2-methyl-3-(all-trans-polyprenyl)benzene-1,4-diol + AH2 + O2 = a 3-demethylubiquinol + A + H2O [RHEA:50908]
Member: 4-hydroxy-3-methoxy-5-polyprenylbenzoate decarboxylase (EC 4.1.1.130). Genes: AQUA017306 (A0A453Z3W7)
  a 4-hydroxy-3-methoxy-5-(all-trans-polyprenyl)benzoate + H(+) = a 2-methoxy-6-(all-trans-polyprenyl)phenol + CO2 [RHEA:81179]
Member: 4-hydroxy-3-polyprenylbenzoate 5-hydroxylase (EC 1.14.15.45); 2-methoxy-6-polyprenylphenol 4-hydroxylase (EC 1.14.15.46). Genes: coq6 (A0A2C9H898)
  a 4-hydroxy-3-(all-trans-polyprenyl)benzoate + 2 reduced [2Fe-2S]-[ferredoxin] + O2 + 2 H(+) = a 3,4-dihydroxy-5-(all-trans-polyprenyl)benzoate + 2 oxidized [2Fe-2S]-[ferredoxin] + H2O [RHEA:81195]
  a 2-methoxy-6-(all-trans-polyprenyl)phenol + 2 reduced [2Fe-2S]-[ferredoxin] + O2 + 2 H(+) = a 2-methoxy-6-(all-trans-polyprenyl)benzene-1,4-diol + 2 oxidized [2Fe-2S]-[ferredoxin] + H2O [RHEA:81183]
Other members. Genes: AQUA016764 (A0A2C9H8G7)
